# Vesicle trafficking > exocytic trafficking > exocytosis regulation > Exocyst-associated SCD complex > component SCD2

Organism: Triticum dicoccoides
Source: MapMan bin assignment (PLAZA 5.0)

Genes assigned to this bin (3):
- TRIDC3AG062550
- LOC119286260 (coiled-coil domain-containing protein SCD2-like)
- TRIDC3BG070200

Identifier: 22.5.2.1.2
Parent bin: Vesicle trafficking > exocytic trafficking > exocytosis regulation > Exocyst-associated SCD complex
